Bacillus safensis DMB13

Carbohydrate-active enzymes of this genome, by CAZy family (locus or protein name [GenBank protein]).
Taxonomy ID: 561879
Lineage: cellular organisms; Bacteria; Bacillati; Bacillota; Bacilli; Caryophanales; Bacillaceae; Bacillus
Glycoside Hydrolases (GH) in 38 proteins; GlycosylTransferases (GT) in 36 proteins; Polysaccharide Lyases (PL) in 2 proteins; Carbohydrate Esterases (CE) in 11 proteins; Carbohydrate-Binding Modules (CBM) in 14 proteins

GH1 (7): WNC56_11340 [WYZ09099.1]; WNC56_01335 [WYZ10855.1]; WNC56_18755 [WYZ10452.1]; WNC56_18885 [WYZ10477.1]; WNC56_09375 [WYZ12475.1]; WNC56_19200 [WYZ10539.1]; WNC56_19295 (BglA) [WYZ12594.1]
GH3 (1): WNC56_01025 [WYZ10800.1]
GH4 (4): WNC56_03485 [WYZ11248.1]; WNC56_09460 [WYZ12355.1]; WNC56_03515 [WYZ11253.1]; WNC56_18590 [WYZ10420.1]
GH5 (1): WNC56_08410 [WYZ12158.1]
GH9+CBM3 (1): WNC56_08395 [WYZ12155.1]
GH10 (1): WNC56_08405 [WYZ12157.1]
GH11 (1): WNC56_09880 [WYZ08827.1]
GH13 (1): WNC56_03830 (TreC) [WYZ11316.1]
GH16 (1): WNC56_02710 [WYZ11111.1]
GH23 (2): WNC56_09970 [WYZ08844.1]; WNC56_05995 [WYZ11706.1]
GH28 (1): WNC56_16100 [WYZ09957.1]
GH30 (1): WNC56_09405 [WYZ12345.1]
GH32 (1): WNC56_18355 [WYZ10376.1]
GH33 (1): WNC56_16060 [WYZ09949.1]
GH38 (1): WNC56_01370 (MngB) [WYZ10861.1]
GH42 (1): WNC56_19120 [WYZ10523.1]
GH43+CBM6 (1): WNC56_09410 [WYZ12346.1]
GH43+CBM91 (1): WNC56_09900 [WYZ08831.1]
GH48 (1): WNC56_08400 [WYZ12156.1]
GH51 (1): WNC56_13300 [WYZ09460.1]
GH53 (1): WNC56_19115 [WYZ10522.1]
GH73 (1): WNC56_17340 [WYZ10191.1]
GH105 (1): WNC56_14055 [WYZ09602.1]
GH126 (1): WNC56_02355 [WYZ11050.1]
GH171 (1): WNC56_01020 [WYZ10799.1]
GHnc (2): WNC56_15025 [WYZ09760.1]; WNC56_14640 [WYZ09687.1]
GT1 (1): WNC56_16665 [WYZ10062.1]
GT2 (14): WNC56_04165 [WYZ11379.1]; WNC56_16565 [WYZ10044.1]; WNC56_14215 [WYZ09630.1]; WNC56_18075 [WYZ10327.1]; WNC56_10225 [WYZ08892.1]; WNC56_02370 [WYZ11053.1]; WNC56_16935 [WYZ10111.1]; WNC56_18260 [WYZ12586.1]; WNC56_17220 [WYZ10167.1]; WNC56_03625 [WYZ11275.1]; WNC56_16580 [WYZ10047.1]; WNC56_18305 [WYZ10366.1]; WNC56_17425 [WYZ10208.1]; WNC56_03570 [WYZ11264.1]
GT4 (5): WNC56_17245 [WYZ10172.1]; WNC56_17215 [WYZ12571.1]; WNC56_10650 (BshA) [WYZ08970.1]; WNC56_16575 [WYZ10046.1]; WNC56_16585 [WYZ10048.1]
GT26 (1): WNC56_17330 [WYZ10189.1]
GT28 (2): WNC56_07680 (MurG) [WYZ12022.1]; WNC56_10390 [WYZ08923.1]
GT51 (4): WNC56_10585 [WYZ08957.1]; WNC56_18025 [WYZ10318.1]; WNC56_15320 [WYZ09815.1]; WNC56_05055 [WYZ11526.1]
GT119 (5): WNC56_14515 (RodA) [WYZ09664.1]; WNC56_07675 (SpovE) [WYZ12021.1]; WNC56_14520 (FtsW) [WYZ09665.1]; WNC56_07480 (FtsW) [WYZ11987.1]; WNC56_18395 [WYZ10384.1]
GT122 (1): WNC56_16570 [WYZ10045.1]
GTnc (3): WNC56_18230 [WYZ10353.1]; WNC56_03575 [WYZ11265.1]; WNC56_03565 [WYZ11263.1]
PL1 (1): WNC56_18640 [WYZ12591.1]
PL9 (1): WNC56_18575 [WYZ10417.1]
CE4 (6): WNC56_16630 [WYZ10057.1]; WNC56_08530 [WYZ12182.1]; WNC56_03925 (PdaA) [WYZ11334.1]; WNC56_00980 (PdaB) [WYZ10796.1]; WNC56_12350 [WYZ09285.1]; WNC56_12285 [WYZ09274.1]
CE7 (1): WNC56_01820 [WYZ10947.1]
CE8 (1): WNC56_09785 [WYZ08809.1]
CE9 (1): WNC56_16840 (NagA) [WYZ10092.1]
CE12 (1): WNC56_04065 [WYZ11361.1]
CE14 (1): WNC56_10655 (Bshb1) [WYZ08971.1]
CBM50 (7): WNC56_15020 [WYZ09759.1]; WNC56_13015 [WYZ09406.1]; WNC56_10930 [WYZ09024.1]; WNC56_07095 [WYZ11916.1]; WNC56_10965 [WYZ09030.1]; WNC56_12870 (SafA) [WYZ09379.1]; WNC56_06365 [WYZ11776.1]
CBM50+CBM50 (2): WNC56_10000 [WYZ08849.1]; WNC56_04755 [WYZ11470.1]
CBM50+CBM50+CBM50+CBM50 (1): WNC56_10085 [WYZ12485.1]
CBM50+CBM50+GH18 (1): WNC56_00120 [WYZ10656.1]